MapMan bin: Cellular respiration > oxidative phosphorylation > NADH dehydrogenase complex > module N (electron input)
Species: Arabidopsis thaliana
Database: MapMan bin assignment (PLAZA 5.0)
Identifier: 2.4.1.1
Parent bin: Cellular respiration > oxidative phosphorylation > NADH dehydrogenase complex
Child terms with annotated genes: Cellular respiration > oxidative phosphorylation > NADH dehydrogenase complex > module N (electron input) > component NQO1 (1); Cellular respiration > oxidative phosphorylation > NADH dehydrogenase complex > module N (electron input) > component NQO2 (1); Cellular respiration > oxidative phosphorylation > NADH dehydrogenase complex > module N (electron input) > component NQO3 (1)

Cellular respiration > oxidative phosphorylation > NADH dehydrogenase complex > module N (electron input) > component NQO1 (1):
- CI51 (51 kDa subunit of complex I)

Cellular respiration > oxidative phosphorylation > NADH dehydrogenase complex > module N (electron input) > component NQO2 (1):
- AT4G02580 (NADH-ubiquinone oxidoreductase 24 kDa subunit)

Cellular respiration > oxidative phosphorylation > NADH dehydrogenase complex > module N (electron input) > component NQO3 (1):
- EMB1467 (NADH-ubiquinone dehydrogenase)
